Alanine, aspartate and glutamate metabolism in Firmicutes bacterium CAG:272 (metagenomic species pangenome msp_0447)
Subsystem of Gut microbiome atlas model msp_0447, a genome-scale metabolic model of Firmicutes bacterium CAG:272 (metagenomic species pangenome msp_0447). It holds 15 reactions.
The model file names no subsystems; reactions are grouped by the subsystem or pathway that their identifiers have in BiGG, VMH, KEGG or MetaCyc, so a group may be only a fragment of its pathway.

reaction | equation | compartment | EC | gene rule | PMID
rxn00184: L-Glutamate:NADP+ oxidoreductase (deaminating) | NADPH + NH3 + 2-Oxoglutarate + H+ => H2O + NADP + L-Glutamate | cytosol | 1.4.1.3, 1.4.1.4 | - | -
rxn00187: L-Glutamate:ammonia ligase (ADP-forming) | ATP + NH3 + L-Glutamate => ADP + Phosphate + L-Glutamine + H+ | cytosol | 6.3.1.2 | - | -
rxn00085: L-Glutamate:NADP+ oxidoreductase (transaminating) | NADPH + 2-Oxoglutarate + L-Glutamine + H+ => NADP + 2 L-Glutamate | cytosol | 1.4.1.13 | - | -
rxn00194: L-Glutamate 1-carboxy-lyase | L-Glutamate + H+ => CO2 + GABA | cytosol | 4.1.1.15, 4.1.1.19 | - | -
rxn01204: 4-Aminobutanoate:2-oxoglutarate aminotransferase | 2-Oxoglutarate + GABA <=> L-Glutamate + 4-Oxobutanoate | cytosol | 2.6.1.19 | - | -
rxn00260: L-Aspartate:2-oxoglutarate aminotransferase | 2-Oxoglutarate + L-Aspartate <=> L-Glutamate + Oxaloacetate | cytosol | 2.6.1.1 | - | -
rxn00189: L-Glutamine amidohydrolase | H2O + L-Glutamine => NH3 + L-Glutamate | cytosol | 3.5.1.2, 3.5.1.38, 6.3.5.5 | - | -
rxn00416: L-aspartate:L-glutamine amido-ligase (AMP-forming) | H2O + ATP + L-Aspartate + L-Glutamine => PPi + AMP + L-Glutamate + L-Asparagine | cytosol | 6.3.5.4 | - | -
rxn00555: L-Glutamine:D-fructose-6-phosphate aminotransferase (hexose | L-Glutamine + D-fructose-6-phosphate => L-Glutamate + D-Glucosamine phosphate | cytosol | 2.6.1.16 | - | -
rxn00262: L-Aspartic acid:oxygen oxidoreductase (deaminating) | H2O + O2 + L-Aspartate => NH3 + H2O2 + Oxaloacetate | cytosol | 1.4.3.2, 1.4.3.16 | - | -
rxn00279: L-Aspartate 4-carboxy-lyase | L-Aspartate + H+ => CO2 + L-Alanine | cytosol | 4.1.1.12 | - | -
rxn00340: L-Aspartate:ammonia ligase (AMP-forming) | ATP + NH3 + L-Aspartate => PPi + AMP + L-Asparagine | cytosol | 6.3.1.1 | - | -
rxn00348: L-Aspartate racemase | L-Aspartate <=> D-Aspartate | cytosol | 5.1.1.13 | - | -
rxn01434: L-Citrulline:L-aspartate ligase (AMP-forming) | ATP + L-Aspartate + Citrulline <=> PPi + AMP + L-Argininosuccinate | cytosol | 6.3.4.5 | - | -
rxn00802: N-(L-Argininosuccinate) arginie-lyase | L-Argininosuccinate => L-Arginine + Fumarate | cytosol | 4.3.2.1 | - | -